Hexose metabolism in Gluconacetobacter tumulisoli

Class: Carbohydrate metabolism. Proteins placed by automatic annotation (unreviewed entries).

Member: aldose 1-epimerase (EC 5.1.3.3). Genes: HLH28_13190 (A0A7W4K8X2)
  alpha-D-glucose = beta-D-glucose [RHEA:10264]
